Target: Cenpwl1
Organism: Rattus norvegicus (translated from human by orthology)
Evidence: text mining, prediction, high-throughput screens or automatic expansion of pathway diagrams; not curated as such by hand
Identifier: A0A8I6G9S1

Text-mined or predicted regulation:
E2f4 regulates transcription of Cenpwl1 [ENCODE-proximal, HTRIdb, PAZAR, DoRothEA confidence D; PMID 17531812]
Transcription factors without a cited paper, each regulates transcription of Cenpwl1: A0A8I5ZMQ8, Egr1, Ets1, Fos, Foxa1, Hnf4a, Tp53 [PAZAR, DoRothEA confidence D]